Clusters of the STRING functional association network
Organism: Cavia porcellus
Each line gives the genes, then the name.

RPS13, RPS21, RPL4, RPL10A, RPLP2, RPSA, RACK1, RPL3, RPL6, EEF2, RPL19, Rpl22, RPS9, RPL7, RPS28, RPL13, RPL32, H0W9V1_CAVPO, RPL14, ENSCPOP00000023551, RPL34, RPL5, RPL38, RPL29, RPL30, RPS19, RPL7A, RPL15 -> Cytosolic large ribosomal subunit, and Ribosomal small subunit assembly
RPS13, RPS21, RPLP2, RPSA, RACK1, RPL6, EEF2, RPL19, RPS9, RPS28, ENSCPOP00000023551, RPL34, RPL5, RPS19, RPL7A, RPL15 -> Mixed, incl. 5.8S rRNA binding, and Ribosomal small subunit assembly
RPS13, RPS21, RPLP2, RPL6, RPL19, RPS9, RPS28, ENSCPOP00000023551, RPL34, RPL5, RPS19 -> Mixed, incl. 5.8S rRNA binding, and Ribosomal protein S17e
CARD11, CARD14, Prkch, MALT1, PRKCA, CARD9, PRKCE, CARD10, PRKCQ, TRPV4, BCL10, CD28 -> Mixed, incl. CBM complex, and Protein kinase C, delta/epsilon/eta/theta types
CARD11, CARD14, MALT1, CARD9, CARD10, BCL10 -> CBM complex, and CARD domain binding
RPSA, RACK1, EEF2, RPL7A, RPL15 -> Mixed, incl. Ribosomal protein S2, and IRE1-RACK1-PP2A complex
RPL4, RPL10A, RPL3, Rpl22, RPL7, RPL13, RPL32, H0W9V1_CAVPO, RPL14, RPL38, RPL29, RPL30 -> Cytosolic large ribosomal subunit
RPL3, RPL7, RPL32, H0W9V1_CAVPO, RPL29, RPL30 -> Mixed, incl. Ribosomal protein L7/L30, and Ribosomal protein L3, archaeal/eukaryotic type
RPS12, RPS11, RPS3A, RPS14, RPS15A -> Mixed, incl. Ribosomal protein S11, and Ribosomal protein S3Ae
RPS8, RPS25, RPS17, RPS5, RPS10-NUDT3 -> Mixed, incl. Ribosomal protein S8e, and Ribosomal protein S25
IFI35, Rplp1, H0VCL4_CAVPO, RPL3L, FAU, RPL10L, Rpl35a, RPL7L1, H0W451_CAVPO, H0W5A9_CAVPO, H0W8G5_CAVPO, H0WDW8_CAVPO, ENSCPOP00000021282, ENSCPOP00000022996, ENSCPOP00000023871, ENSCPOP00000026530, ENSCPOP00000032575 -> Cytosolic large ribosomal subunit
IFI35, Rplp1, H0VCL4_CAVPO, RPL3L, RPL10L, Rpl35a, RPL7L1, H0W451_CAVPO, H0WDW8_CAVPO, ENSCPOP00000023871, ENSCPOP00000032575 -> Mixed, incl. Ribosomal large subunit assembly, and Nmi/IFP 35 domain
H0VCL4_CAVPO, RPL3L, RPL10L, RPL7L1, ENSCPOP00000023871 -> Mixed, incl. Ribosomal protein L6, and Ribosomal protein L10e
Prkch, PRKCA, PRKCE, PRKCQ, TRPV4, CD28 -> Protein kinase C, delta/epsilon/eta/theta types, and Hypotonic salinity response
LOC100731991, H0VV17_CAVPO, H0VXS6_CAVPO, H0W048_CAVPO, H0W359_CAVPO, H0W740_CAVPO, H0W774_CAVPO, H0W799_CAVPO, RSRC1, ARL6IP1, RSAD1, ENSCPOP00000029397, ENSCPOP00000029431, ENSCPOP00000031008, ENSCPOP00000031613 -> Formation of the ternary complex, and subsequently, the 43S complex
LOC100731991, H0VXS6_CAVPO, H0W048_CAVPO, H0W359_CAVPO, H0W740_CAVPO, H0W799_CAVPO, ARL6IP1, RSAD1, ENSCPOP00000029431, ENSCPOP00000031613 -> Formation of the ternary complex, and subsequently, the 43S complex
H0VXS6_CAVPO, H0W048_CAVPO, ARL6IP1, RSAD1, ENSCPOP00000029431 -> Mixed, incl. Response to TNF agonist, and Ribosomal protein S19/S15
LOC100731991, H0W359_CAVPO, H0W740_CAVPO, H0W799_CAVPO, ENSCPOP00000031613 -> Mixed, incl. Ribosomal protein S25, and Ribosomal protein S24e
Rpl36al, H0VP08_CAVPO, RPL31, H0VZC2_CAVPO, H0W2Q1_CAVPO, H0W5I3_CAVPO, ENSCPOP00000024689, EIF6, ENSCPOP00000030480, ENSCPOP00000031108 -> Cytosolic large ribosomal subunit
RPL31, H0W2Q1_CAVPO, H0W5I3_CAVPO, EIF6, ENSCPOP00000030480 -> Mixed, incl. Ribosomal protein L21e, conserved site, and Ribosomal protein 50S-L18Ae/60S-L20/60S-L18A
H0VVA1_CAVPO, CCDC105, Eif1ax, ENSCPOP00000029461, ENSCPOP00000031523 -> Mixed, incl. Ribosomal protein S9/S16, and RNA-binding domain, S1, IF1 type
EEF1D, EEF1A2, EEF1G, EEF1B2, ENSCPOP00000026751 -> Eukaryotic Translation Elongation
RAF1, MARK1, MAP3K2, PPP1R14B, MAP2K1, MARK4, CDC25B, H0VBD1_CAVPO, YWHAQ, MAPK1, ARAF, PKN3, MAP2K2, H0VVE5_CAVPO, H0VYG8_CAVPO, PKN1, H0W0B4_CAVPO, MAP3K19, H0W3Y7_CAVPO, H0WDH3_CAVPO, YWHAH, ENSCPOP00000023682, YWHAB, ENSCPOP00000024754, YWHAZ, PRKCD, PKN2, YWHAG, ENSCPOP00000027886, ENSCPOP00000028113, MAP2K5, Ywhae, MARK3, BRAF, MAP3K3, ENSCPOP00000032025, LOC101788588 -> Mixed, incl. 14-3-3 domain, and Calcium-dependent protein kinase C activity
RAF1, MARK1, MAP3K2, PPP1R14B, MAP2K1, MARK4, CDC25B, H0VBD1_CAVPO, YWHAQ, MAPK1, ARAF, PKN3, MAP2K2, H0VVE5_CAVPO, PKN1, H0W0B4_CAVPO, MAP3K19, H0WDH3_CAVPO, YWHAH, ENSCPOP00000023682, YWHAB, YWHAZ, PRKCD, PKN2, YWHAG, ENSCPOP00000028113, MAP2K5, Ywhae, BRAF, MAP3K3, ENSCPOP00000032025 -> Mixed, incl. 14-3-3 domain, and Negative feedback regulation of MAPK pathway
SRP72, SRP19, SRP68, SRP14, SRP9 -> Signal recognition particle
Eif2s3, Eif5, EIF3D, EIF3M, EIF3E, EIF2B2, EIF3G, EIF3I, EIF3J, EIF3F, EIF3B, EIF3H, H0VU61_CAVPO, EEFSEC, H0WCY6_CAVPO, EIF3K, LOC100727341, EIF2S2, EIF3A, EIF1, EIF1B, Eif3l, ENSCPOP00000024068, ENSCPOP00000026206, EIF2S1, EIF2B5, EIF2B4, EIF2B3, EIF2B1, ENSCPOP00000031793, EIF3E-2, ENSCPOP00000032553, LOC100730358, ENSCPOP00000032877 -> Translation preinitiation complex, and Recycling of eIF2:GDP
Eif5, EIF3D, EIF3M, EIF3E, EIF3G, EIF3I, EIF3J, EIF3F, EIF3B, EIF3H, H0VU61_CAVPO, EEFSEC, H0WCY6_CAVPO, EIF3K, LOC100727341, EIF3A, EIF1, EIF1B, Eif3l, ENSCPOP00000024068, ENSCPOP00000026206, ENSCPOP00000031793, EIF3E-2, ENSCPOP00000032553, LOC100730358, ENSCPOP00000032877 -> Eukaryotic translation initiation factor 3 complex, and SUI1 domain
Eif5, EIF3D, EIF3M, EIF3E, EIF3G, EIF3I, EIF3J, EIF3F, EIF3B, EIF3H, EEFSEC, H0WCY6_CAVPO, EIF3K, LOC100727341, EIF3A, Eif3l, ENSCPOP00000024068, EIF3E-2, ENSCPOP00000032553, LOC100730358, ENSCPOP00000032877 -> Eukaryotic translation initiation factor 3 complex, and Ribosomal protein S10, conserved site
RAF1, MAP3K2, PPP1R14B, MAP2K1, CDC25B, H0VBD1_CAVPO, YWHAQ, MAPK1, ARAF, PKN3, MAP2K2, PKN1, MAP3K19, H0WDH3_CAVPO, YWHAH, YWHAB, YWHAZ, PRKCD, PKN2, YWHAG, ENSCPOP00000028113, MAP2K5, Ywhae, BRAF, MAP3K3 -> Mixed, incl. 14-3-3 domain, and Negative feedback regulation of MAPK pathway
EIF3D, EIF3M, EIF3E, EIF3G, EIF3I, EIF3J, EIF3F, EIF3B, EIF3H, EIF3K, LOC100727341, EIF3A, Eif3l, EIF3E-2, LOC100730358, ENSCPOP00000032877 -> Eukaryotic translation initiation factor 3 complex
EIF3D, EIF3M, EIF3G, EIF3J, EIF3F, EIF3K, LOC100727341, EIF3A -> Eukaryotic 48S preinitiation complex
RAF1, PPP1R14B, MAP2K1, CDC25B, H0VBD1_CAVPO, YWHAQ, MAPK1, ARAF, MAP2K2, MAP3K19, H0WDH3_CAVPO, YWHAH, YWHAB, YWHAZ, PRKCD, YWHAG, ENSCPOP00000028113, Ywhae, BRAF -> 14-3-3 domain, and Negative feedback regulation of MAPK pathway
RAF1, MAP2K1, CDC25B, H0VBD1_CAVPO, YWHAQ, ARAF, H0WDH3_CAVPO, YWHAH, YWHAB, YWHAZ, YWHAG, ENSCPOP00000028113, Ywhae, BRAF -> 14-3-3 domain, and Raf-like Ras-binding
EIF2B2, EIF2B5, EIF2B4, EIF2B3, EIF2B1 -> Eukaryotic translation initiation factor 2B complex
RAF1, MAP2K1, ARAF, YWHAZ, YWHAG, Ywhae, BRAF -> Raf-like Ras-binding, and 14-3-3 protein, conserved site
TEP1, SKIV2L, HELZ2, DDX60, TTC37, WDR61 -> Ski complex, and TROVE domain
MRPS7, MRPL45, MRPS30, Mrpl47, MRPS31, MRPS5, MRPS34, TP53I13, MRPL28, MRPL51, MRPS23, MRPS18C, MRPL52, ERAL1, MRPS35, Mrpl30, MRPS15, MRPL37, PTCD3, MRPL48, MRPL55, MRPS11, MRPS18B, MRPL40, AURKAIP1, MRPS25, MRPS16, MRPL39, MRPL38, GADD45GIP1, MRPS18A, MRPS21, MRPL44, MRPL58, DAP3, MRPL49, MRPS14, MRPS26, MRPL41, MRPS12, MRPL50, MRPS24, MRPS22, Mrpl23, MRPL34, MRPL18, MRPS2, ENSCPOP00000029518, MRPL43, MRPL35, MRPS6, CHCHD1, Mrps17, MRPS27, MRPL10, MRPL46, MRPL57, MRPS33, MRPS10 -> Mitochondrial translation elongation
MRPS7, MRPS30, MRPS31, MRPS5, MRPS23, MRPS18C, ERAL1, MRPS35, MRPS15, PTCD3, MRPS18B, MRPS25, MRPS16, MRPS21, DAP3, MRPS14, MRPS26, MRPS24, MRPS22, MRPS2, ENSCPOP00000029518, MRPS6, CHCHD1, Mrps17, MRPS27, MRPS33, MRPS10 -> Organellar small ribosomal subunit, and K Homology domain, type 2
MRPS7, MRPS31, MRPS23, MRPS35, MRPS15, PTCD3, MRPS25, MRPS16, MRPS21, DAP3, MRPS14, MRPS26, MRPS24, MRPS22, ENSCPOP00000029518, MRPS6, CHCHD1, MRPS27, MRPS10 -> Organellar small ribosomal subunit, and Pentatricopeptide repeat domain
MRPS31, MRPS25, DAP3, MRPS14, MRPS26, MRPS22, ENSCPOP00000029518, MRPS6 -> Organellar small ribosomal subunit
